Fatty acid beta-oxidation in Mycena sanguinolenta

Class: Lipid metabolism. Proteins placed by automatic annotation (unreviewed entries).

Other members. Genes: MSAN_02301200 (A0A8H6X9J0), MSAN_00865500 (A0A8H6YVS1), MSAN_00349600 (A0A8H6ZC26)
